Purine nucleoside salvage in Absidia glauca

Class: Purine metabolism. Proteins placed by automatic annotation (unreviewed entries).

Other members. Genes: ABSGL_13465.1 scaffold 14165 (A0A170ALW8)
